Organism: Lolium perenne
Source: MapMan bin assignment (PLAZA 5.0)

Subgroup 1 (3):
V3.Lp_chr6_0G16444, V3.Lp_chr7_0.1G7402, V3.Lp_chr2_0G19162

Subgroup 2 (1):
V3.Lp_chr6_0G20282

MapMan bin: Chromatin organisation > post-translational histone modification > histone lysine methylation > AOD group histone demethylase activities
Identifier: 12.3.3.7
Parent bin: Chromatin organisation > post-translational histone modification > histone lysine methylation
Child terms with annotated genes: Chromatin organisation > post-translational histone modification > histone lysine methylation > AOD group histone demethylase activities > lysine-specific demethylase (LDL/KDM1) (3); Chromatin organisation > post-translational histone modification > histone lysine methylation > AOD group histone demethylase activities > lysine-specific demethylase (LDL3) (1)
